Threonine biosynthesis in Beijerinckia indica sub indica ATCC 9039

Genome GCF_000019845.1 (Alphaproteobacteria); 2 of 3 orthologous groups present.

- SrkA, Homoserine kinase (COG2334; EC 2.7.1.39): BIND_RS11800 (WP_012385300.1, 321 aa)
- ThrC, Threonine synthase (COG0498; EC 4.2.3.1): BIND_RS03700 (WP_041778409.1, 470 aa)
Not found in this genome: ThrB (COG0083)
